# Protein modification > phosphorylation > TKL protein kinase superfamily > RLCK-IX receptor-like protein kinase families > receptor-like protein kinase (RLCK-IXa)

Organism: Panicum hallii
Source: MapMan bin assignment (PLAZA 5.0)

Genes assigned to this bin (3):
- Pahal.3G306900
- Pahal.5G027100
- Pahal.5G031700

Identifier: 18.4.1.39.1
Parent bin: Protein modification > phosphorylation > TKL protein kinase superfamily > RLCK-IX receptor-like protein kinase families
